A KEGG organism pathway
Organism: Entamoeba histolytica (Eukaryotes > Protists > Amoebozoa > Entamoeba)
Genes are placed on KEGG's reference pathway by orthology. The organism may not use every step.

## Reaction sequence 1
1) Phosphatidylethanolamine => Phosphatidyl-N-methylethanolamine. S-Adenosyl-L-methionine + Phosphatidylethanolamine <=> S-Adenosyl-L-homocysteine + Phosphatidyl-N-methylethanolamine (R02056, EC 2.1.1.17). Catalysed by phosphatidylethanolamine/phosphatidyl-N-methylethanolamine N-methyltransferase: EHI_153710.
2) Phosphatidyl-N-methylethanolamine => Phosphatidyl-N-dimethylethanolamine. S-Adenosyl-L-methionine + Phosphatidyl-N-methylethanolamine <=> S-Adenosyl-L-homocysteine + Phosphatidyl-N-dimethylethanolamine (R03424, EC 2.1.1.71). Catalysed by phosphatidylethanolamine/phosphatidyl-N-methylethanolamine N-methyltransferase: EHI_153710.
3) Phosphatidyl-N-dimethylethanolamine => Phosphatidylcholine. S-Adenosyl-L-methionine + Phosphatidyl-N-dimethylethanolamine <=> S-Adenosyl-L-homocysteine + Phosphatidylcholine (R01320, EC 2.1.1.71). Catalysed by phosphatidylethanolamine/phosphatidyl-N-methylethanolamine N-methyltransferase: EHI_153710.

## Reaction sequence 2
1) Ethanolamine => Ethanolamine phosphate. ATP + Ethanolamine <=> ADP + Ethanolamine phosphate (R01468, EC 2.7.1.82). Catalysed by ethanolamine kinase: 1.t00095 (EHI_148580), 6.t00004 (EHI_152340).
2) Ethanolamine phosphate => CDP-ethanolamine. CTP + Ethanolamine phosphate <=> Diphosphate + CDP-ethanolamine (R02038, EC 2.7.7.14). Catalysed by ethanolamine-phosphate cytidylyltransferase: 269.t00004 (EHI_095120), 60.t00017 (EHI_140590).
3) CDP-ethanolamine => Phosphatidylethanolamine. CDP-ethanolamine + 1,2-Diacyl-sn-glycerol <=> CMP + Phosphatidylethanolamine (R02057, EC 2.7.8.1). Catalysed by ethanolaminephosphotransferase: 78.t00028 (EHI_045570), 161.t00014 (EHI_182040), 8.t00052 (EHI_067920), 133.t00017 (EHI_054720).

## Further reactions
- Phosphatidate => CDP-diacylglycerol. CTP + Phosphatidate <=> Diphosphate + CDP-diacylglycerol (R01799, EC 2.7.7.41). Catalysed by phosphatidate cytidylyltransferase: 133.t00020 (EHI_054750).
- Phosphatidylcholine => Phosphatidate. Phosphatidylcholine + H2O <=> Phosphatidate + Choline (R01310, EC 3.1.4.4). Catalysed by phospholipase D1/2: 350.t00005 (EHI_146550), 145.t00004 (EHI_082560).
- Phosphatidate => 1,2-Diacyl-sn-glycerol. Phosphatidate + H2O <=> 1,2-Diacyl-sn-glycerol + Orthophosphate (R02239, EC 3.1.3.4). Catalysed by diacylglycerol diphosphate phosphatase / phosphatidate phosphatase: 189.t00006 (EHI_024410), 273.t00003 (EHI_165320), 42.t00024 (EHI_124450), 259.t00003 (EHI_119910).
- 1,2-Diacyl-sn-glycerol => Phosphatidate. ATP + 1,2-Diacyl-sn-glycerol <=> ADP + Phosphatidate (R02240, EC 2.7.1.107). Catalysed by diacylglycerol kinase (ATP): 13.t00032 (EHI_153440), 78.t00033 (EHI_045610).
- 1-Acyl-sn-glycero-3-phosphocholine => Phosphatidylcholine. Acyl-CoA + 1-Acyl-sn-glycero-3-phosphocholine <=> CoA + Phosphatidylcholine (R01318, EC 2.3.1.23). Catalysed by lysophospholipid acyltransferase: 94.t00024 (EHI_086180).
- Phosphatidylcholine => 1-Acyl-sn-glycero-3-phosphocholine. Phosphatidylcholine + Sterol <=> 1-Acyl-sn-glycero-3-phosphocholine + Steryl ester (R02114, EC 2.3.1.43). Catalysed by lecithin-cholesterol acyltransferase: 33.t00023 (EHI_136400).
- 1-Acyl-sn-glycero-3-phosphocholine => sn-Glycero-3-phosphocholine. 1-Acyl-sn-glycero-3-phosphocholine + H2O <=> sn-Glycero-3-phosphocholine + Fatty acid (R02746, EC 3.1.1.5). Catalysed by lysophospholipase III: 334.t00005 (EHI_020250).
- sn-Glycero-3-phosphocholine => sn-Glycerol 3-phosphate + Choline. sn-Glycero-3-phosphocholine + H2O <=> Choline + sn-Glycerol 3-phosphate (R01030, EC 3.1.4.46). Catalysed by glycerophosphoryl diester phosphodiesterase: 298.t00013 (EHI_113970), 101.t00008 (EHI_059880), 61.t00044 (EHI_068320).
- 1-Acyl-sn-glycerol 3-phosphate => Phosphatidate. Phosphatidate + CoA <=> 1-Acyl-sn-glycerol 3-phosphate + Acyl-CoA (R02241, EC 2.3.1.51). Catalysed by lysophospholipid acyltransferase: 94.t00024.
- Phosphatidylethanolamine => Phosphatidate. Phosphatidylethanolamine + H2O <=> Ethanolamine + Phosphatidate (R02051, EC 3.1.4.4). Catalysed by phospholipase D1/2: 350.t00005, 145.t00004.
- sn-Glycero-3-phosphoethanolamine => Ethanolamine + sn-Glycerol 3-phosphate. sn-Glycero-3-phosphoethanolamine + H2O <=> Ethanolamine + sn-Glycerol 3-phosphate (R01470, EC 3.1.4.46). Catalysed by glycerophosphoryl diester phosphodiesterase: 298.t00013, 101.t00008, 61.t00044.
- 1-Acyl-sn-glycero-3-phosphoethanolamine => Phosphatidylethanolamine. Phosphatidylethanolamine + CoA <=> 1-Acyl-sn-glycero-3-phosphoethanolamine + Acyl-CoA (R04480, EC 2.3.1.23). Catalysed by lysophospholipid acyltransferase: 94.t00024.
- Phosphatidylethanolamine => Phosphatidylserine. Phosphatidylethanolamine + L-Serine <=> Phosphatidylserine + Ethanolamine (R07376, EC 2.7.8.29). Catalysed by phosphatidylserine synthase 2: 4.t00097 (EHI_009800).
- CDP-diacylglycerol + Phosphatidylglycerol => Cardiolipin. Phosphatidylglycerol + CDP-diacylglycerol <=> Cardiolipin + CMP (R02030, EC 2.7.8.41). Catalysed by cardiolipin synthase (CMP-forming): 17.t00024 (EHI_035400).
- CDP-diacylglycerol => 1-Phosphatidyl-D-myo-inositol. CDP-diacylglycerol + myo-Inositol <=> CMP + 1-Phosphatidyl-D-myo-inositol (R01802, EC 2.7.8.11). Catalysed by CDP-diacylglycerol--inositol 3-phosphatidyltransferase: 194.t00007 (EHI_069630).
- 1-Acylglycerophosphoinositol => 1-Phosphatidyl-D-myo-inositol. Acyl-CoA + 1-Acylglycerophosphoinositol <=> CoA + 1-Phosphatidyl-D-myo-inositol (R09034, EC 2.3.1.-). Catalysed by lysophospholipid acyltransferase: 94.t00024.
- 1-Acyl-sn-glycero-3-phosphoserine => Phosphatidylserine. Acyl-CoA + 1-Acyl-sn-glycero-3-phosphoserine <=> CoA + Phosphatidylserine (R09035, EC 2.3.1.-). Catalysed by lysophospholipid acyltransferase: 94.t00024.
- 1-Acyl-sn-glycero-3-phosphoglycerol => Phosphatidylglycerol. Acyl-CoA + 1-Acyl-sn-glycero-3-phosphoglycerol <=> CoA + Phosphatidylglycerol (R09036, EC 2.3.1.-). Catalysed by lysophospholipid acyltransferase: 94.t00024.

## Compounds on the reference map, across all species
Acyl-CoA; L-Serine; Acetaldehyde; sn-Glycerol 3-phosphate; Glycerone phosphate; Choline; Phosphatidylcholine; Ethanolamine; CDP-diacylglycerol; CDP-choline; Phosphatidylglycerol; Ethanolamine phosphate; Phosphatidylethanolamine; Phosphatidate; CDP-glycerol; CDP-ethanolamine; Choline phosphate; sn-Glycerol 1-phosphate; 1,2-Diacyl-sn-glycerol; sn-Glycero-3-phosphocholine; 1-Acyl-sn-glycerol 3-phosphate; 1-Phosphatidyl-D-myo-inositol; N-Methylethanolamine phosphate; sn-Glycero-3-phosphoethanolamine; Phosphatidyl-N-methylethanolamine; Acetylcholine; Phosphatidylserine; Acylglycerone phosphate; 1-Acylglycerophosphoinositol; L-Serine-phosphoethanolamine; Phosphatidylglycerophosphate; 2-Acyl-sn-glycerol 3-phosphate; 1-Acyl-sn-glycero-3-phosphocholine; 2-Acyl-sn-glycero-3-phosphocholine; Phosphatidyl-N-dimethylethanolamine; 1-Acyl-sn-glycero-3-phosphoethanolamine; 3-(O-Geranylgeranyl)-sn-glycerol 1-phosphate; 2,3-Bis-(O-geranylgeranyl)-sn-glycerol 1-phosphate; 2-Acyl-sn-glycero-3-phosphoethanolamine; 2-Acyl-sn-glycero-3-phosphoserine; Aminoacyl-phosphatidylglycerol; Cardiolipin; Triethanolamine; Diethanolamine; Phosphodimethylethanolamine; CDP-2,3-bis-(O-geranylgeranyl)-sn-glycerol; 1-Acyl-sn-glycero-3-phosphoserine; 1-Acyl-sn-glycero-3-phosphoglycerol; Monolysocardiolipin; Diacylglycerylhomoserine; Diacylglyceryl-N,N,N-trimethylhomoserine; 2,3-Bis-(O-geranylgeranyl)-sn-glycero-1-phospho-L-serine; 2,3-Bis-(O-phytanyl)-sn-glycerol 1-phosphate; Heptaprenylglyceryl phosphate; Heptaprenylglycerol; Diacetylheptaprenylglycerol

The pathway described above: Glycerophospholipid metabolism - Entamoeba histolytica
KEGG pathway ehi00564
Class: Metabolism > Lipid metabolism

## Modules complete in this genome
- Phosphatidylcholine (PC) biosynthesis, PE => PC (M00091)
- Phosphatidylethanolamine (PE) biosynthesis, ethanolamine => PE (M00092)

## Related pathways
- Glycolysis / Gluconeogenesis; Glycine, serine and threonine metabolism; Glycerolipid metabolism; Inositol phosphate metabolism; Glycosylphosphatidylinositol (GPI)-anchor biosynthesis; Ether lipid metabolism; Pyruvate metabolism
